A KEGG organism pathway
Organism: Oxynema acuminatum (Prokaryotes > Bacteria > Cyanobacteriota > Oxynema)
Derived from the reference map by orthology, which does not show that the pathway is active here.

## Interactions and regulation (reference wiring, genes placed by orthology)
* Key: -> activation, -| inhibition, => induced expression, =| repressed expression, --- binding, -+- dissociation, ..> indirect effect, -/- lost interaction, ... state change.
* Oscil6304_3576 [iscS]/Oscil6304_4615 [iscS] -> Oscil6304_4937 [TST]
* Oscil6304_5136 [moaD]/Oscil6304_5138 [moaD] --- Oscil6304_2956 [moeB]/Oscil6304_1987 [moeZR]
* Oscil6304_5136 [moaD]/Oscil6304_5138 [moaD] -> Oscil6304_3733 [MOCS2B]
* Oscil6304_3576 [iscS]/Oscil6304_4615 [iscS] -> Oscil6304_2956 [moeB]/Oscil6304_1987 [moeZR]

## Genes
* Oscil6304_3576: cysteine desulfurase family protein [K04487; EC 2.8.1.7]
* Oscil6304_4615: cysteine desulfurase family protein [K04487; EC 2.8.1.7]
* Oscil6304_4937: rhodanese-related sulfurtransferase [K01011; EC 2.8.1.1, 2.8.1.2]
* Oscil6304_1673: tRNA (5-methylaminomethyl-2-thiouridylate)-methyltransferase [K00566; EC 2.8.1.13]
* Oscil6304_3733: molybdopterin converting factor, large subunit [K03635; EC 2.8.1.12]
* Oscil6304_2525: molybdenum cofactor biosynthesis protein A [K03639; EC 4.1.99.22]
* Oscil6304_5136: MoaD family protein [K03636]
* Oscil6304_5138: molybdopterin converting factor, small subunit [K03636]
* Oscil6304_2956: dinucleotide-utilizing enzyme possibly involved in molybdopterin or thiamin biosynthesis [K21029; EC 2.7.7.80]
* Oscil6304_1987: dinucleotide-utilizing enzyme possibly involved in molybdopterin or thiamin biosynthesis [K21147; EC 2.7.7.80, 2.7.7.-, 2.8.1.11, 2.8.1.-]
* Oscil6304_2985: cyclic pyranopterin monophosphate synthase subunit MoaC [K03637; EC 4.6.1.17]
* Oscil6304_0700: molybdenum cofactor synthesis domain protein [K03638; EC 2.7.7.75]
* Oscil6304_1273: thiamine biosynthesis protein ThiS [K03154]

Name of this pathway: Sulfur relay system - Oxynema acuminatum
KEGG pathway oac04122
Class: Genetic Information Processing > Folding, sorting and degradation
